A KEGG organism pathway
Organism: Grus americana (Whooping crane) (Eukaryotes > Animals > Birds > other Neoaves)
Projected from a reference pathway through KEGG orthologs, so not all of it need apply to this organism.
Only part of this genome's gene assignments is listed here.

[Reaction sequence 1 (genes listed for only part of it)]
(1) Heparan sulfate <=> (GlcA)2 (GlcN)1 (GlcNAc)1 (LIdoA)1 (S)4. Heparan sulfate + H2O <=> Heparan sulfate + G13034 (R07811, EC 3.2.1.166, 3.2.1.-). Catalysed by heparanase: HPSE (129206180); heparanase 2: HPSE2 (129208840).
(2) (GlcA)2 (GlcN)1 (GlcNAc)1 (LIdoA)1 (S)4 => (GlcA)2 (GlcN)1 (GlcNAc)1 (LIdoA)1 (S)3. G13034 + H2O <=> G13035 + Sulfate (R07812, EC 3.1.6.13). Catalysed by iduronate 2-sulfatase: IDS (129211984).
(3) (GlcA)2 (GlcN)1 (GlcNAc)1 (LIdoA)1 (S)3 => (GlcA)2 (GlcN)1 (GlcNAc)1 (S)3. G13035 + H2O <=> G13036 + L-Iduronic acid (R07813, EC 3.2.1.76). Catalysed by L-iduronidase: IDUA (129199604).
(4) (GlcA)2 (GlcN)1 (GlcNAc)1 (S)3 => (GlcA)2 (GlcN)1 (GlcNAc)1 (S)2. G13036 + H2O <=> G13037 + Sulfate (R07814, EC 3.10.1.1). Catalysed by N-sulfoglucosamine sulfohydrolase: SGSH (129214661).
(5) (GlcA)2 (GlcN)1 (GlcNAc)1 (S)2 => (GlcA)2 (GlcNAc)2 (S)2. Acetyl-CoA + G13037 <=> CoA + G13038 (R07815, EC 2.3.1.78). Catalysed by heparan-alpha-glucosaminide N-acetyltransferase: HGSNAT (129205776).
(6) (GlcA)2 (GlcNAc)2 (S)2 => (GlcA)2 (GlcNAc)1 (S)2. G13038 + H2O <=> G13039 + N-Acetyl-D-glucosamine (R07816, EC 3.2.1.50). Catalysed by alpha-N-acetylglucosaminidase: NAGLU (129195430).
(7) (GlcA)2 (GlcNAc)1 (S)2 => (GlcA)2 (GlcNAc)1 (S)1. Reaction R07817.
(8) (GlcA)2 (GlcNAc)1 (S)1 => (GlcA)1 (GlcNAc)1 (S)1. G13040 + H2O <=> G09660 + D-Glucuronate (R07818, EC 3.2.1.31). Catalysed by beta-glucuronidase: GUSB (129214931).
(9) (GlcA)1 (GlcNAc)1 (S)1 => (GlcA)1 (GlcNAc)1. G09660 + H2O <=> G02632 + Sulfate (R07819, EC 3.1.6.14). Catalysed by N-acetylglucosamine-6-sulfatase: GNS (129201711).

[Reaction sequence 2 (genes listed for only part of it)]
(1) Dermatan sulfate => (GalNAc)2 (GlcA)1 (LIdoA)1 (S)3. Reaction R07820.
(2) (GalNAc)2 (GlcA)1 (LIdoA)1 (S)3 => (GalNAc)2 (GlcA)1 (LIdoA)1 (S)2. G13041 + H2O <=> G13042 + Sulfate (R07821, EC 3.1.6.13). Catalysed by iduronate 2-sulfatase: IDS.
(3) (GalNAc)2 (GlcA)1 (LIdoA)1 (S)2 => (GalNAc)2 (GlcA)1 (S)2. G13042 + H2O <=> G12336 + L-Iduronic acid (R07822, EC 3.2.1.76). Catalysed by L-iduronidase: IDUA.
(4) (GalNAc)2 (GlcA)1 (S)2 => (GalNAc)2 (GlcA)1 (S)1. G12336 + H2O <=> G13043 + Sulfate (R07823, EC 3.1.6.12). Catalysed by arylsulfatase B: ARSB (129199907).
(5) (GalNAc)2 (GlcA)1 (S)1 => DWA-2. G13043 + H2O <=> DWA-2 + N-Acetylgalactosamine (R07824, EC 3.2.1.35). Catalysed by hyaluronoglucosaminidase: 129198959, SPAM1 (129201404), HYAL1 (129211325), HYAL2 (129211563).

[Reaction sequence 3 (genes listed for only part of it)]
(1) Keratan sulfate => (Gal)2 (GlcNAc)2 (S)3. Reaction R07805.
(2) (Gal)2 (GlcNAc)2 (S)3 => (Gal)2 (GlcNAc)2 (S)2. G01945 + H2O <=> G01977 + Sulfate (R07806, EC 3.1.6.4). Catalysed by N-acetylgalactosamine-6-sulfatase: GALNS (129212330).
(3) (Gal)2 (GlcNAc)2 (S)2 => (Gal)1 (GlcNAc)2 (S)2. G01977 + H2O <=> G13073 + D-Galactose (R07807, EC 3.2.1.23). Catalysed by beta-galactosidase: GLB1 (129202597).
(4) (Gal)1 (GlcNAc)2 (S)2 => (Gal)1 (GlcNAc)2 (S)1. G13073 + H2O <=> G13074 + Sulfate (R07808, EC 3.1.6.14). Catalysed by N-acetylglucosamine-6-sulfatase: GNS.
(5) (Gal)1 (GlcNAc)2 (S)1 => (Gal)1 (GlcNAc)1 (S)1. Reaction R07809.

[Further reactions]
(GalNAc)2 (GlcA)1 (S)2 => DWA-2. G12336 + H2O <=> DWA-2 + N-Acetylgalactosamine 4-sulfate (R07825, EC 3.2.1.35). Catalysed by hyaluronoglucosaminidase: 129198959, SPAM1, HYAL1, HYAL2.
Hyaluronic acid => (GlcA)2 (GlcNAc)2. Hyaluronic acid + H2O <=> Hyaluronic acid + G00526 (R10905, EC 3.2.1.35). Catalysed by hyaluronoglucosaminidase: 129198959, SPAM1, HYAL1, HYAL2.
(GlcA)2 (GlcNAc)2 => (GlcA)1 (GlcNAc)2. G00526 + H2O <=> G00711 + D-Glucuronate (R10830, EC 3.2.1.31). Catalysed by beta-glucuronidase: GUSB.

Name of this pathway: Glycosaminoglycan degradation - Grus americana (Whooping crane)
KEGG pathway game00531
Class: Metabolism > Glycan biosynthesis and metabolism

[Modules complete in this genome]
Dermatan sulfate degradation (M00076)
Chondroitin sulfate degradation (M00077)
Heparan sulfate degradation (M00078)
Keratan sulfate degradation (M00079)
